# Quorum sensing - Legionella clemsonensis
KEGG pathway lcd02024
Organism: Legionella clemsonensis (Prokaryotes > Bacteria > other Gammaproteobacteria > Legionella)
Derived from the reference map by orthology, which does not show that the pathway is active here.
Class: Cellular Processes > Cellular community - prokaryotes

[Interactions and regulation (reference wiring, genes placed by orthology)]
  qseC activates qseB by phosphorylation.

[Genes]
  cqsA_1 (clem_02460): CAI-1 autoinducer synthase [K10915; EC 2.3.-.-]
  cqsA_2 (clem_08125): CAI-1 autoinducer synthase [K10915; EC 2.3.-.-]
  hfq (clem_14850): RNA-binding protein Hfq [K03666]
  pabA (clem_04770): Aminodeoxychorismate synthase component 2 [K01658; EC 4.1.3.27]
  aroH (clem_11675): Phospho-2-dehydro-3-deoxyheptonate aldolase [K01626; EC 2.5.1.54]
  qseC (clem_05515): Sensor protein QseC [K07645; EC 2.7.13.3]
  qseB (clem_05520): Transcriptional regulatory protein QseB [K07666]
  gadC_1 (clem_01585): Glutamate/gamma-aminobutyrate antiporter [K20265]
  gadC_2 (clem_07590): Glutamate/gamma-aminobutyrate antiporter [K20265]
  gadC_3 (clem_10390): Glutamate/gamma-aminobutyrate antiporter [K20265]
  clem_04705: Long-chain-fatty-acid--CoA ligase FadD15 [K01897; EC 6.2.1.3]
  fadD (clem_07015): Long-chain-fatty-acid--CoA ligase [K01897; EC 6.2.1.3]
  zur (clem_02180): Zinc uptake regulation protein [K09823]
  ribD (clem_07970): Riboflavin biosynthesis protein RibD [K11752; EC 3.5.4.26, 1.1.1.193]
  mdtP (clem_10960): Multidrug resistance outer membrane protein MdtP precursor [K18139]
  hbpA (clem_08960): Heme-binding protein [K02035]
  oppB (clem_08955): Oligopeptide transport system permease protein OppB [K02033]
  gsiD (clem_08950): Glutathione transport system permease protein GsiD [K02034]
  gsiA (clem_10915): Glutathione import ATP-binding protein GsiA [K02031, K02032]
  yidC (clem_00055): Membrane protein insertase YidC [K03217]
  bprV (clem_11640): Extracellular basic protease precursor [K14645; EC 3.4.21.-]
  clem_13515: preprotein translocase subunit SecE [K03073]
  secG (clem_01430): Protein-export membrane protein SecG [K03075]
  clem_13350: preprotein translocase subunit SecY [K03076]
  clem_10100: preprotein translocase subunit YajC [K03210]
  clem_06740: preprotein translocase subunit SecA [K03070; EC 7.4.2.8]
  clem_12360: preprotein translocase subunit SecA [K03070; EC 7.4.2.8]
  ftsY (clem_02730): Signal recognition particle receptor FtsY [K03110]
  secB (clem_11210): Protein-export protein SecB [K03071]
  ffh (clem_12975): Signal recognition particle protein [K03106; EC 3.6.5.4]
